Organism: Gibbsiella quercinecans FRB97, genome GCF_002291425.1 (Gammaproteobacteria); 15 of 16 orthologous groups of one pathway present.

- GltA, Citrate synthase (COG0372; EC 2.3.3.16): AWC35_RS05625 (WP_095845434.1, 429 aa)
- AcnA, Aconitase A (COG1048; EC 4.2.1.3): AWC35_RS25150 (WP_095848814.1, 890 aa)
- AcnB, Aconitase B (COG1049; EC 4.2.1.3): AWC35_RS16345 (WP_095847288.1, 865 aa)
- Icd, Isocitrate dehydrogenase (COG0538; EC 1.1.1.42): AWC35_RS00880 (WP_095844605.1, 417 aa)
- LeuB, Isocitrate dehydrogenase (COG0473; EC 1.1.1.42): AWC35_RS08895 (WP_095846003.1, 363 aa), AWC35_RS16580 (WP_095847327.1, 359 aa)
- SucA, 2-oxoglutarate dehydrogenase complex, dehydrogenase (E1) component (COG0567; EC 1.2.4.2): AWC35_RS05600 (WP_095845430.1, 935 aa), AWC35_RS19625 (WP_230469425.1, 923 aa)
- SucD, Succinyl-CoA synthetase, alpha subunit (COG0074; EC 6.2.1.5): AWC35_RS05585 (WP_095845427.1, 290 aa), AWC35_RS19645 (WP_095847861.1, 292 aa)
- SucC, Succinyl-CoA synthetase, beta subunit (COG0045; EC 6.2.1.5): AWC35_RS05590 (WP_095845428.1, 388 aa), AWC35_RS19640 (WP_095847860.1, 393 aa)
- SdhA, Succinate dehydrogenase, flavoprotein subunit (COG1053; EC 1.3.5.1): AWC35_RS05610 (WP_095845432.1, 588 aa), AWC35_RS13790 (WP_095846832.1, 598 aa), AWC35_RS15505 (WP_095847146.1, 923 aa), AWC35_RS18435 (WP_095847655.1, 516 aa)
- SdhB/FrdB, Succinate dehydrogenase, Fe-S protein subunit (COG0479; EC 1.3.5.1): AWC35_RS05605 (WP_095845431.1, 238 aa), AWC35_RS13785 (WP_095846831.1, 244 aa)
- TtdA, Fumarate hydratase class I, N-terminal domain (COG1951; EC 4.2.1.2): AWC35_RS15515 (WP_095847147.1, 549 aa), AWC35_RS16310 (WP_095847281.1, 548 aa)
- FumA, Fumarate hydratase class I, C-terminal domain (COG1838; EC 4.2.1.2): AWC35_RS15515 (WP_095847147.1, 549 aa), AWC35_RS16310 (WP_095847281.1, 548 aa)
- FumC, Fumarase hydratase, class II (COG0114; EC 4.2.1.2): AWC35_RS24155 (WP_095848639.1, 465 aa)
- Mdh, Malate dehydrogenase (COG0039; EC 1.1.1.37): AWC35_RS09565 (WP_095846120.1, 313 aa)
- AllD, Malate dehydrogenase (COG2055; EC 1.1.1.37): AWC35_RS00950 (WP_095844619.1, 361 aa), AWC35_RS03700 (WP_095845089.1, 339 aa), AWC35_RS19655 (WP_095847863.1, 354 aa)
Not found in this genome: IcdM (COG2838)

Pathway or system: TCA cycle.
